Lysine biosynthesis in Polaribacter haliotis RA4 7
Subsystem of EMBL GEMs Polaribacter haliotis RA4 7, a genome-scale metabolic model of Polaribacter haliotis RA4 7. It holds 4 reactions and 3 genes.
The model file names no subsystems; reactions are grouped by the subsystem or pathway that their identifiers have in BiGG, VMH, KEGG or MetaCyc, so a group may be only a fragment of its pathway.

1. Dihydrodipicolinate reductase (NADH) reversible (DHDPRx_r), EC 1.3.1.26
   2,3-Dihydrodipicolinate + H+ + NADH <-> NAD+ + 2,3,4,5-Tetrahydrodipicolinate  (cytosol)
   Genes: WP_088354362.1

2. L-2,3,4,5-tetrahydrodipicolinate N2-acetyltransferase (THPAT), EC 2.3.1.89
   Acetyl-CoA + H2O + 2,3,4,5-Tetrahydrodipicolinate -> CoA + N-Acetyl-L-2-amino-6-oxopimelate  (cytosol)
   Genes: WP_088352658.1

3. E N-acetyl-L,L-diaminopimelate aminotransferase (ADAPAT), EC 2.6.1.-
   L-Glutamate + N-Acetyl-L-2-amino-6-oxopimelate <-> 2-Oxoglutarate + N6-Acetyl-LL-2,6-diaminoheptanedioate  (cytosol)
   Genes: WP_088353554.1

4. N-acetyl-L,L-diaminopimelate deacetylase (DAPDA), EC 3.5.1.47
   H2O + N6-Acetyl-LL-2,6-diaminoheptanedioate <-> LL-2,6-Diaminoheptanedioate + Acetate  (cytosol)